Energy Metabolism in Defluviitoga tunisiensis
Subsystem of EMBL GEMs Defluviitoga tunisiensis, a genome-scale metabolic model of Defluviitoga tunisiensis. It holds 5 reactions and 7 genes.
The model file names no subsystems; reactions are grouped by the subsystem or pathway that their identifiers have in BiGG, VMH, KEGG or MetaCyc, so a group may be only a fragment of its pathway.

- 2 Fe3+ [extracellular space] + Ubiquinol [cytosol] -> 2 Fe2+ [extracellular space] + 2 H+ [extracellular space] + Ubiquinone [cytosol]. Quinon:iron(III) oxidoreductase, no gene assigned.
- 3 H+ [cytosol] + NADH [cytosol] + Ubiquinone [cytosol] -> NAD+ [cytosol] + 2 H+ [extracellular space] + Ubiquinol [cytosol]. NADH dehydrogenase, encoded by ACZ5LC_RS08500 or WP_045087155.1 or WP_045087625.1 or WP_084217136.1.
- 3 H+ + NADH + Ferredoxin (reduced form 4:2) -> 2 H2 + NAD+ + Ferredoxin (oxidized form 4:2) in the cytosol. Ferredoxin NADH linked hydrogenase, encoded by ACZ5LC_RS08500 and WP_045087155.1 and ACZ5LC_RS08510.
- 2 H2 + NADP+ + Ferredoxin (oxidized form 4:2) <-> 3 H+ + NADPH + Ferredoxin (reduced form 4:2) in the cytosol. Ferredoxin NADPH linked hydrogenase, encoded by ACZ5LC_RS08500 and WP_045087155.1 and ACZ5LC_RS08510.
- FADH2 + 2 NAD+ + Ferredoxin (reduced form 4:2) <-> FAD + 2 NADH + Ferredoxin (oxidized form 4:2) in the cytosol. NAD:FAD oxidoreductase, encoded by WP_045088172.1 and WP_045088173.1.

Genes: ACZ5LC_RS08500, WP_045087155.1, ACZ5LC_RS08510, WP_045088172.1, WP_045088173.1, WP_045087625.1, WP_084217136.1